Nutrient uptake > transition metal homeostasis > transport > iron transporter (VIT)
Manihot esculenta, MapMan bin assignment (MapMan store resource 540)

Identifier: 25.4.4.10
Parent bin: Nutrient uptake > transition metal homeostasis > transport

Genes assigned to this bin (2):
- LOC110601336 (vacuolar iron transporter 1)
- LOC110604992 (vacuolar iron transporter 1)
